Protoheme biosynthesis in Mucilaginibacter achroorhodeus

Class: Porphyrin-containing compound metabolism. Proteins placed by automatic annotation (unreviewed entries).

Sub-pathway: protoheme from protoporphyrin-IX
Step 1 of 1: protoporphyrin ferrochelatase (EC 4.98.1.1); coproporphyrin ferrochelatase (EC 4.99.1.9). Genes: hemH (FPZ42_15045, A0A563U0Z2)
  heme b + 2 H(+) = protoporphyrin IX + Fe(2+) [RHEA:22584]
  Fe-coproporphyrin III + 2 H(+) = coproporphyrin III + Fe(2+) [RHEA:49572]
